Organism: Actinobaculum suis. Proteins placed by automatic annotation (unreviewed entries).

Member: D-alanine--D-alanine ligase (EC 6.3.2.4). Genes: ddl (SAMN05421878_11436, A0A1G7E1U6)
  2 D-alanine + ATP = D-alanyl-D-alanine + ADP + phosphate + H(+) [RHEA:11224]
Member: UDP-N-acetylmuramate dehydrogenase (EC 1.3.1.98). Genes: murB (SAMN05421878_103130, A0A1G7AYQ5)
  UDP-N-acetyl-alpha-D-muramate + NADP(+) = UDP-N-acetyl-3-O-(1-carboxyvinyl)-alpha-D-glucosamine + NADPH + H(+) [RHEA:12248]
Member: glutamate racemase (EC 5.1.1.3). Genes: murI (SAMN05421878_11024, A0A1B9BEQ6)
  L-glutamate = D-glutamate [RHEA:12813]
Member: UDP-N-acetylmuramoyl-L-alanine--D-glutamate ligase (EC 6.3.2.9). Genes: murD (SAMN05421878_10156, A0A1G6ZDV8)
  UDP-N-acetyl-alpha-D-muramoyl-L-alanine + D-glutamate + ATP = UDP-N-acetyl-alpha-D-muramoyl-L-alanyl-D-glutamate + ADP + phosphate + H(+) [RHEA:16429]
Member: UDP-N-acetylglucosamine 1-carboxyvinyltransferase (EC 2.5.1.7). Genes: murA (SAMN05421878_11440, A0A1G7E2F6)
  phosphoenolpyruvate + UDP-N-acetyl-alpha-D-glucosamine = UDP-N-acetyl-3-O-(1-carboxyvinyl)-alpha-D-glucosamine + phosphate [RHEA:18681]
Member: UDP-N-acetylmuramate--L-alanine ligase (EC 6.3.2.8). Genes: murC (SAMN05421878_10153, A0A1G6ZBX4)
  UDP-N-acetyl-alpha-D-muramate + L-alanine + ATP = UDP-N-acetyl-alpha-D-muramoyl-L-alanine + ADP + phosphate + H(+) [RHEA:23372]
Member: UDP-N-acetylmuramoyl-tripeptide--D-alanyl-D-alanine ligase (EC 6.3.2.10). Genes: murF (SAMN05421878_10158, A0A1G6ZBM6)
  D-alanyl-D-alanine + UDP-N-acetyl-alpha-D-muramoyl-L-alanyl-gamma-D-glutamyl-meso-2,6-diaminopimelate + ATP = UDP-N-acetyl-alpha-D-muramoyl-L-alanyl-gamma-D-glutamyl-meso-2,6-diaminopimeloyl-D-alanyl-D-alanine + ADP + phosphate + H(+) [RHEA:28374]
Member: phospho-N-acetylmuramoyl-pentapeptide-transferase (EC 2.7.8.13). Genes: mraY (SAMN05421878_10157, A0A1B9BCF6)
  UDP-N-acetyl-alpha-D-muramoyl-L-alanyl-gamma-D-glutamyl-meso-2,6-diaminopimeloyl-D-alanyl-D-alanine + di-trans,octa-cis-undecaprenyl phosphate = di-trans,octa-cis-undecaprenyl diphospho-N-acetyl-alpha-D-muramoyl-L-alanyl-D-glutamyl-meso-2,6-diaminopimeloyl-D-alanyl-D-alanine + UMP [RHEA:28386]
Member: undecaprenyldiphospho-muramoylpentapeptide beta-N-acetylglucosaminyltransferase (EC 2.4.1.227). Genes: murG (SAMN05421878_10154, A0A1G6ZC17)
  di-trans,octa-cis-undecaprenyl diphospho-N-acetyl-alpha-D-muramoyl-L-alanyl-D-glutamyl-meso-2,6-diaminopimeloyl-D-alanyl-D-alanine + UDP-N-acetyl-alpha-D-glucosamine = di-trans,octa-cis-undecaprenyl diphospho-[N-acetyl-alpha-D-glucosaminyl-(1->4)]-N-acetyl-alpha-D-muramoyl-L-alanyl-D-glutamyl-meso-2,6-diaminopimeloyl-D-alanyl-D-alanine + UDP + H(+) [RHEA:31227]
Other members. Genes: murE (SAMN05421878_10159, A0A1G6ZDG5)

Pathway: peptidoglycan biosynthesis (cell wall biogenesis) in Actinobaculum suis.
